MapMan bin: RNA biosynthesis > DNA-dependent RNA polymerase (Pol) complexes > Pol IV catalytic components > subunit 1
Species: Saccharum spontaneum
Database: MapMan bin assignment (PLAZA 5.0)
Identifier: 15.1.4.1
Parent bin: RNA biosynthesis > DNA-dependent RNA polymerase (Pol) complexes > Pol IV catalytic components

Genes assigned to this bin (1):
- Sspon.05G0004950-2B
